Organism: Litoreibacter albidus. Proteins placed by automatic annotation (unreviewed entries).

Other members. Genes: acpP (SAMN04488001_0866, A0A1H2SP02)

Pathway: KDO(2)-lipid A biosynthesis (glycolipid biosynthesis) in Litoreibacter albidus.
